Pathway: beta-Lactam resistance - Rhodocyclaceae bacterium Thauera-like
KEGG pathway rbh01501
Organism: Rhodocyclaceae bacterium Thauera-like (Prokaryotes > Bacteria > Betaproteobacteria > unclassified Rhodocyclaceae)
Projected from a reference pathway through KEGG orthologs, so not all of it need apply to this organism.
Class: Human Diseases > Drug resistance: antimicrobial

Interactions and regulation (reference wiring, genes placed by orthology)
Key: -> activation, -| inhibition, => induced expression, =| repressed expression, --- binding, -+- dissociation, ..> indirect effect, -/- lost interaction, ... state change.
beta-Lactam antibiotics -| B4966_00740 [mrcA]; B4966_00280 [mrdA]; B4966_12645 [ftsI]; the complex of B4966_08805 [acrB]/B4966_14395 [acrB] + B4966_08810 [acrA]/B4966_14400 [acrA] + B4966_12940 [tolC]/B4966_14390 [oprM]
beta-Lactam antibiotics -> B4966_13275 [ampG] (indirect effect)
B4966_13275 [ampG] -> B4966_05970 [nagZ] (indirect effect)

Genes
B4966_13275: MFS transporter permease [K08218]
B4966_05970: beta-N-acetylhexosaminidase [K01207; EC 3.2.1.52]
B4966_08810: efflux transporter periplasmic adaptor subunit [K03585]
B4966_14400: efflux transporter periplasmic adaptor subunit [K03585]
B4966_08805: multidrug transporter AcrB [K18138]
B4966_14395: hydrophobe/amphiphile efflux-1 family RND transporter [K18138]
B4966_14390: multidrug transporter [K18139]
B4966_12940: channel protein TolC [K12340]
B4966_00740: penicillin-binding protein [K05366; EC 2.4.99.28, 3.4.16.4]
B4966_00280: penicillin-binding protein 2 [K05515; EC 3.4.16.4]
B4966_12645: cell division protein [K03587; EC 3.4.16.4]
